# PRPP Biosynthesis (SMP0439484, PW455311)

Organism: Edwardsiella tarda ATCC 23685
Category: Metabolite Pathway / Metabolic
Propagated by homology from SMP0000926

## Summary
The biosynthesis of phosphoribosyl pyrophosphate begins as a product of the pentose phosphate and D-ribose 5-phosphate interaction. When catalyzed with a phosphopentomutase, the product is a ribose 1-phosphate. Ribose 1-phosphate can interact spontaneously with ATP resulting in a release of hydrogen ion, ADP and a ribose 1,5-biphosphate. Ribose 1,5-biphosphate is then phosphorylated through a ribose 1,5-bisphosphokinase resulting in the release of ADP and phosphoribosyl pyrophosphate. Phosphoribosyl pyrophosphate will then participate in the purine nucleotides de novo biosynthesis pathway. Alternatively pentose phosphate and D-ribose 5-phosphate's interaction can be phosphorylated through an ATP driven ribose-phosphate diphosphokinase resulting in a release of a hydrogen ion, an AMP and a phosphoribosyl pyrophosphate which will again participate in the purine nucleotides de novo biosynthesis pathway.

## Proteins
Hypoxanthine phosphoribosyltransferase; Bifunctional purine biosynthesis protein PURH; Guanylate kinase

## Genes in the diagram
hpt, purH, gmk

## Compounds and other labels in the diagram
Adenosine diphosphate; Adenosine monophosphate; Adenosine triphosphate; D-Ribose 5-phosphate; Hydrogen Ion; Magnesium; Phosphate; Phosphoribosyl pyrophosphate; Ribose 1,5-bisphosphate; Ribose 1-phosphate